# QNG1
Organism: Homo sapiens

Predicted complexes listed under this subunit:
- XKR4, QNG1 [hu.MAP3]
- FAM163B, QNG1 [hu.MAP3]
- SDK2, XKR4, QNG1 [hu.MAP3]